Pathway: Cationic antimicrobial peptide (CAMP) resistance - Sporomusa silvacetica
KEGG pathway ssid01503
Organism: Sporomusa silvacetica (Prokaryotes > Bacteria > other Bacillota > Sporomusa)
The steps and any description are KEGG's general ones. This genome's genes are matched to them by orthology.
Only part of this genome's gene assignments is listed here.
Class: Human Diseases > Drug resistance: antimicrobial

[Interactions and regulation (reference wiring, genes placed by orthology)]
acrE_1 group (acrE_1, mdtA_1, acrE_2, acrA_1, macA_5, acrA_2, macA_6, mdtA_4, bepF_1, bepF_2) binds bepE_1 group (bepE_1, mdtB_1, bepE_2, bepE_4, mdtC, bepE_5, mdtB_2, mdtB_3, bepE_7, mdtB_4).
The complex of acrE_1 group + bepE_1 group binds tolC_1 group (tolC_1, tolC_2, SPSIL_005890 [tolC], SPSIL_007570 [tolC], SPSIL_038360 [tolC]).
lpxA_1/lpxA_2 activates KDO2-lipid A.

[Genes]
lpxA_1 (SPSIL_039520): Acyl-[acyl-carrier-protein]--UDP-N-acetylglucosamine O-acyltransferase [K00677; EC 2.3.1.129]
lpxA_2 (SPSIL_043270): Acyl-[acyl-carrier-protein]--UDP-N-acetylglucosamine O-acyltransferase [K00677; EC 2.3.1.129]
acrE_1 (SPSIL_005900): (GenBank) Multidrug export protein AcrE [K03585]
mdtA_1 (SPSIL_021060): (GenBank) Multidrug resistance protein MdtA [K03585]
acrE_2 (SPSIL_033450): (GenBank) Multidrug export protein AcrE [K03585]
acrA_1 (SPSIL_033570): (GenBank) Multidrug efflux pump subunit AcrA [K03585]
macA_5 (SPSIL_035200): (GenBank) Macrolide export protein MacA [K03585]
acrA_2 (SPSIL_038350): (GenBank) Multidrug efflux pump subunit AcrA [K03585]
macA_6 (SPSIL_038660): (GenBank) Macrolide export protein MacA [K03585]
mdtA_4 (SPSIL_038840): (GenBank) Multidrug resistance protein MdtA [K03585]
bepF_1 (SPSIL_051360): (GenBank) Efflux pump periplasmic linker BepF [K03585]
bepF_2 (SPSIL_053480): (GenBank) Efflux pump periplasmic linker BepF [K03585]
htrA_1 (SPSIL_029170): serine protease Do [K04771; EC 3.4.21.107]
htrA_2 (SPSIL_050200): serine protease Do [K04771; EC 3.4.21.107]
SPSIL_005890: hypothetical protein [K12340]
tolC_1 (SPSIL_007360): (GenBank) Outer membrane protein TolC [K12340]
SPSIL_007570: hypothetical protein [K12340]
SPSIL_038360: hypothetical protein [K12340]
tolC_2 (SPSIL_043430): (GenBank) Outer membrane protein TolC [K12340]
bepE_1 (SPSIL_005910): (GenBank) Efflux pump membrane transporter BepE [K18138]
mdtB_1 (SPSIL_021070): (GenBank) Multidrug resistance protein MdtB [K18138]
bepE_2 (SPSIL_033440): (GenBank) Efflux pump membrane transporter BepE [K18138]
bepE_4 (SPSIL_033580): (GenBank) Efflux pump membrane transporter BepE [K18138]
mdtC (SPSIL_035190): (GenBank) Multidrug resistance protein MdtC [K18138]
bepE_5 (SPSIL_038340): (GenBank) Efflux pump membrane transporter BepE [K18138]
mdtB_2 (SPSIL_038650): (GenBank) Multidrug resistance protein MdtB [K18138]
mdtB_3 (SPSIL_038830): (GenBank) Multidrug resistance protein MdtB [K18138]
bepE_7 (SPSIL_051350): (GenBank) Efflux pump membrane transporter BepE [K18138]
mdtB_4 (SPSIL_053470): (GenBank) Multidrug resistance protein MdtB [K18138]
